EMBL GEMs Chryseobacterium wanjuense DSM 17724: Amino Acid Metabolism
Organism: Chryseobacterium wanjuense DSM 17724
5 reactions and 3 genes.
The model file names no subsystems; reactions are grouped by the subsystem or pathway that their identifiers have in BiGG, VMH, KEGG or MetaCyc, so a group may be only a fragment of its pathway.

1. L-alanine dehydrogenase (ALAD_L), EC 1.4.1.1
   L-Alanine + H2O + NAD+ → H+ + NADH + Ammonium + Pyruvate  (cytosol)
   Genes: WP_089792579.1

2. Phenylacetate-CoA ligase (hydroxyphenylacetate) (PACCOAL2), EC 6.2.1.-
   ATP + CoA + 4-Hydroxyphenylacetate → AMP + Diphosphate + 4 Hydroxyphenylacetyl CoA C29H42N7O18P3S  (cytosol)
   Genes: WP_089794653.1

3. Phenylacetate-CoA ligase (indoleacetate) (PACCOAL3)
   ATP + CoA + Indole 3 acetate → AMP + Diphosphate + S-2-(indol-3-yl)acetyl-CoA  (cytosol)
   Genes: WP_089794653.1

4. PUTA3, EC 1.2.1.88
   L-Glutamate 5-semialdehyde + H2O + NAD+ → L-Glutamate + 2 H+ + NADH  (cytosol)
   Genes: WP_089791098.1

5. Ornithine transacetylase (ORNTAC), EC 2.3.1.35
   N2-Acetyl-L-ornithine + L-Glutamate ⇌ N-Acetyl-L-glutamate + Ornithine  (cytosol)